Carotenoid biosynthesis - Ornithinimicrobium pratense
KEGG pathway serw00906
Organism: Ornithinimicrobium pratense (Prokaryotes > Bacteria > Actinomycetota > Ornithinimicrobium)
Projected from a reference pathway through KEGG orthologs, so not all of it need apply to this organism.
Class: Metabolism > Metabolism of terpenoids and polyketides

## Lycopene biosynthesis, geranylgeranyl-PP => lycopene (module M00097, complete in this genome)
1. Geranylgeranyl diphosphate => Prephytoene diphosphate. 2 Geranylgeranyl diphosphate <=> Diphosphate + Prephytoene diphosphate (R02065, EC 2.5.1.32). Catalysed by 15-cis-phytoene synthase: FY030_00350.
2. Prephytoene diphosphate => 15-cis-Phytoene. Prephytoene diphosphate <=> Diphosphate + 15-cis-Phytoene (R04218, EC 2.5.1.32). Catalysed by 15-cis-phytoene synthase: FY030_00350.
3. 15-cis-Phytoene => 15,9'-dicis-Phytofluene. Reaction R09653. No gene is listed for this step.
4. 15,9'-dicis-Phytofluene => 9,15,9'-tricis-zeta-Carotene. Reaction R09654. No gene is listed for this step.
5. 9,15,9'-tricis-zeta-Carotene => 9,9'-dicis-zeta-Carotene. Reaction R09655. No gene is listed for this step.
6. 9,9'-dicis-zeta-Carotene => 7,9,9'-tricis-Neurosporene. Reaction R09656. No gene is listed for this step.
7. 7,9,9'-tricis-Neurosporene => 7,9,7',9'-tetracis-Lycopene. Reaction R09658. No gene is listed for this step.
8. 7,9,7',9'-tetracis-Lycopene => Lycopene. Reaction R07512. No gene is listed for this step.
9. From the product of step 2: 15-cis-Phytoene => all-trans-Phytofluene. 15-cis-Phytoene + Acceptor <=> all-trans-Phytofluene + Reduced acceptor (R09692, EC 1.3.99.28, 1.3.99.29, 1.3.99.31). Catalysed by phytoene desaturase: crtI (FY030_00345).
10. all-trans-Phytofluene => all-trans-zeta-Carotene. all-trans-Phytofluene + Acceptor <=> all-trans-zeta-Carotene + Reduced acceptor (R04787, EC 1.3.99.28, 1.3.99.29, 1.3.99.31). Catalysed by phytoene desaturase: crtI.
11. all-trans-zeta-Carotene => all-trans-Neurosporene. all-trans-zeta-Carotene + Reduced acceptor + Oxygen <=> all-trans-Neurosporene + 2 H2O + Acceptor (R04798, EC 1.3.99.26, 1.3.99.28, 1.3.99.31). Catalysed by phytoene desaturase: crtI.
12. all-trans-Neurosporene => Lycopene. all-trans-Neurosporene + Reduced acceptor + Oxygen <=> Lycopene + Acceptor + 2 H2O (R04800, EC 1.3.99.26, 1.3.99.31). Catalysed by phytoene desaturase: crtI.

## Zeaxanthin biosynthesis, lycopene => beta-carotene => zeaxanthin (module M01045, partly present)
1. Lycopene <=> gamma-Carotene (R05341, EC 5.5.1.19). Catalysed by lycopene beta-cyclase: FY030_00405.
2. gamma-Carotene <=> beta-Carotene (R03824, EC 5.5.1.19). Catalysed by lycopene beta-cyclase: FY030_00405.
3. beta-Carotene => beta-Cryptoxanthin. Reaction R07558. No gene is listed for this step.
4. beta-Cryptoxanthin => Zeaxanthin. Reaction R07559. No gene is listed for this step.

## Further reactions
delta-Carotene <=> alpha-Carotene (R06962, EC 5.5.1.19). Catalysed by lycopene beta-cyclase: FY030_00405.
Prephytoene diphosphate => 15-cis-Phytoene. Prephytoene diphosphate <=> all-trans-Phytoene + Diphosphate (R07270, EC 2.5.1.32). Catalysed by 15-cis-phytoene synthase: FY030_00350.
all-trans-Neurosporene <=> beta-Zeacarotene (R04801, EC 5.5.1.19). Catalysed by lycopene beta-cyclase: FY030_00405.
beta-Zeacarotene <=> 7,8-Dihydro-beta-carotene (R07856, EC 5.5.1.19). Catalysed by lycopene beta-cyclase: FY030_00405.
gamma-Carotene => Chlorobactene. gamma-Carotene + 2 Acceptor <=> Chlorobactene + 2 Reduced acceptor (R07541, EC 1.3.99.39). Catalysed by carotenoid phi-ring synthase / carotenoid chi-ring synthase: FY030_00370.
beta-Carotene => beta-Isorenieratene. beta-Carotene + 2 Acceptor <=> beta-Isorenieratene + 2 Reduced acceptor (R07857, EC 1.3.99.39). Catalysed by carotenoid phi-ring synthase / carotenoid chi-ring synthase: FY030_00370.
beta-Isorenieratene => Isorenieratene. beta-Isorenieratene + 2 Acceptor <=> Isorenieratene + 2 Reduced acceptor (R07858, EC 1.3.99.39). Catalysed by carotenoid phi-ring synthase / carotenoid chi-ring synthase: FY030_00370.

## Modules complete in this genome
Lycopene biosynthesis, geranylgeranyl-PP => lycopene (M00097)
